Organism: Drosophila navojoa. Proteins placed by automatic annotation (unreviewed entries).

Sub-pathway: L-serine from 3-phospho-D-glycerate
Step 2 of 3: phosphoserine transaminase (EC 2.6.1.52). Genes: AWZ03_001216 (A0A484BUA5)
  O-phospho-L-serine + 2-oxoglutarate = 3-phosphooxypyruvate + L-glutamate [RHEA:14329]
  4-(phosphooxy)-L-threonine + 2-oxoglutarate = (R)-3-hydroxy-2-oxo-4-phosphooxybutanoate + L-glutamate [RHEA:16573]

Not placed at a step:
Other members. Genes: AWZ03_000785 (A0A484BX18)

Pathway: L-serine biosynthesis (amino-acid biosynthesis) in Drosophila navojoa.
